Biotin metabolism in Ogataea polymorpha
Subsystem of modelHpoBIGG (hanpo-GEM), a genome-scale metabolic model of Ogataea polymorpha. It holds 3 reactions and 5 genes.

1. acetyl-CoA carboxylase, reaction, EC 6.3.4.14
   acetyl-CoA + ATP + bicarbonate => ADP + H+ + malonyl-CoA + phosphate  (cytoplasm)
   Genes: Hanpo2_15371 and Hanpo2_16497
   Note: Included by getModelFromHomology

2. biotin-[acetyl-CoA-carboxylase] ligase, EC 6.3.4.-, 6.3.4.10, 6.3.4.11, 6.3.4.15, 6.3.4.9
   ATP + biotin + H+ => biotinyl-5'-AMP + diphosphate  (cytoplasm)
   Genes: Hanpo2_15371
   Evidence: PMID 9688262
   Note: Included by getModelFromHomology

3. adenosylmethionine-8-amino-7-oxononanoate transaminase, EC 2.6.1.62
   S-adenosyl-L-methionine + 8-amino-7-oxononanoate <=> 7,8-diaminononanoate + S-adenosyl-4-methylthio-2-oxobutanoate  (cytoplasm)
   Genes: Hanpo2_100225 or Hanpo2_14125 or Hanpo2_17039
   Note: Included by getModelFromHomology

Genes: Hanpo2_15371, Hanpo2_16497, Hanpo2_100225, Hanpo2_14125, Hanpo2_17039